A KEGG organism pathway
Organism: Acidovorax facilis (Prokaryotes > Bacteria > Betaproteobacteria > Acidovorax)
Genes are placed on KEGG's reference pathway by orthology. The organism may not use every step.
Only part of this genome's gene assignments is listed here.

Reaction sequence 1 (genes listed for only part of it)
1. Acetyl-CoA + Oxaloacetate <=> Citrate. Citrate + CoA <=> Acetyl-CoA + H2O + Oxaloacetate (R00351, EC 2.3.3.5). Catalysed by 2-methylcitrate synthase: prpC (ACN9MJ_13905).
2. Citrate <=> cis-Aconitate. Citrate <=> cis-Aconitate + H2O (R01325, EC 4.2.1.3). Catalysed by aconitate hydratase 2 / 2-methylisocitrate dehydratase: acnB (ACN9MJ_08305).
3. cis-Aconitate <=> Isocitrate. Isocitrate <=> cis-Aconitate + H2O (R01900, EC 4.2.1.3). Catalysed by aconitate hydratase 2 / 2-methylisocitrate dehydratase: acnB.
4. Isocitrate => Glyoxylate. Isocitrate <=> Succinate + Glyoxylate (R00479, EC 4.1.3.1). Catalysed by isocitrate/methylisocitrate lyase: aceA (ACN9MJ_16085).
5. Acetyl-CoA + Glyoxylate <=> (S)-Malate. (S)-Malate + CoA <=> Acetyl-CoA + H2O + Glyoxylate (R00472, EC 2.3.3.9). Catalysed by malate synthase: ACN9MJ_23335.
6. (S)-Malate <=> Oxaloacetate. Reaction R00342.

Further reactions
Acetyl-CoA => Acetoacetyl-CoA. 2 Acetyl-CoA <=> CoA + Acetoacetyl-CoA (R00238, EC 2.3.1.9). Catalysed by acetyl-CoA C-acetyltransferase: ACN9MJ_13815, ACN9MJ_21845.
Propanoyl-CoA => (S)-Methylmalonyl-CoA. ATP + Propanoyl-CoA + HCO3- <=> ADP + Orthophosphate + (S)-Methylmalonyl-CoA (R01859, EC 6.4.1.3). Catalysed by propionyl-CoA carboxylase beta subunit: ACN9MJ_13365.
(R)-Methylmalonyl-CoA <=> Succinyl-CoA (R00833, EC 5.4.99.2). Catalysed by methylmalonyl-CoA mutase: scpA (ACN9MJ_13375).
2-Phosphoglycolate => Glycolate. 2-Phosphoglycolate + H2O <=> Glycolate + Orthophosphate (R01334, EC 3.1.3.18). Catalysed by phosphoglycolate phosphatase: gph (ACN9MJ_23015).
Glycolate + Oxygen <=> Glyoxylate + Hydrogen peroxide (R00475, EC 1.1.3.15). Catalysed by glycolate dehydrogenase FAD-binding subunit: glcE (ACN9MJ_01535); glycolate dehydrogenase iron-sulfur subunit: glcF (ACN9MJ_01545).
Hydrogen peroxide => Oxygen. 2 Hydrogen peroxide <=> Oxygen + 2 H2O (R00009, EC 1.11.1.6). Catalysed by catalase: ACN9MJ_18935.
Glycine => L-Serine. 5,10-Methylenetetrahydrofolate + Glycine + H2O <=> Tetrahydrofolate + L-Serine (R00945, EC 2.1.2.1). Catalysed by glycine hydroxymethyltransferase: glyA (ACN9MJ_16935).
Glycine => Ammonia. Glycine + Tetrahydrofolate + NAD+ <=> 5,10-Methylenetetrahydrofolate + Ammonia + CO2 + NADH + H+ (R01221, EC 1.4.1.27). Catalysed by glycine cleavage system T protein (aminomethyltransferase): gcvT (ACN9MJ_11420); glycine cleavage system H protein: gcvH (ACN9MJ_11415).
Formate <=> CO2. Formate + NAD+ <=> H+ + CO2 + NADH (R00519, EC 1.17.1.9). Catalysed by formate dehydrogenase iron-sulfur subunit: fdh3B (ACN9MJ_06380).
Glycolate => Glyoxylate. Glycolate + Acceptor <=> Glyoxylate + Reduced acceptor (R00476, EC 1.1.99.14). Catalysed by glycolate dehydrogenase FAD-binding subunit: glcE; glycolate dehydrogenase iron-sulfur subunit: glcF.
Acetate => Acetyl-CoA. ATP + Acetate + CoA <=> AMP + Diphosphate + Acetyl-CoA (R00235, EC 6.2.1.1). Catalysed by acetyl-CoA synthetase: acs (ACN9MJ_09385).
4-Hydroxy-2-oxoglutarate <=> Pyruvate + Glyoxylate (R00470, EC 4.1.3.42). Catalysed by 2-dehydro-3-deoxyphosphogluconate aldolase / (4S)-4-hydroxy-2-oxoglutarate aldolase: eda (ACN9MJ_04850).
N-Formylderivatives => Formate. Formamide + H2O <=> Formate + Ammonia (R00524, EC 3.5.1.49). Catalysed by formamidase: fmdA (ACN9MJ_01275).
N-Formylderivatives => Formate. N-Formyl-L-glutamate + H2O <=> Formate + L-Glutamate (R00525, EC 3.5.1.68). Catalysed by N-formylglutamate deformylase: hutG (ACN9MJ_10830).
N-Formylderivatives => Formate. 10-Formyltetrahydrofolate + H2O <=> Formate + Tetrahydrofolate (R00944, EC 3.5.1.10). Catalysed by formyltetrahydrofolate deformylase: purU (ACN9MJ_02545).

This pathway is Glyoxylate and dicarboxylate metabolism - Acidovorax facilis.
KEGG pathway afac00630
Class: Metabolism > Carbohydrate metabolism

Modules complete in this genome
Glyoxylate cycle (M00012)
